Organism: Ephemeroptericola cinctiostellae. Proteins placed by automatic annotation (unreviewed entries).

Member: tRNA (guanine(46)-N(7))-methyltransferase (EC 2.1.1.33). Genes: trmB (DTO96_102342, A0A345DDZ9)
  guanosine(46) in tRNA + S-adenosyl-L-methionine = N(7)-methylguanosine(46) in tRNA + S-adenosyl-L-homocysteine [RHEA:42708]

Pathway: N(7)-methylguanine-tRNA biosynthesis (trna modification) in Ephemeroptericola cinctiostellae.
